Organism: Aquilegia oxysepala
Source: MapMan bin assignment (PLAZA 5.0)

Genes assigned to this bin (2):
- Aqoxy4G01061
- Aqoxy1G02553

MapMan bin: RNA biosynthesis > RNA polymerase II-dependent transcription > transcription co-activation > MEDIATOR complex > tail module > component MED16
Identifier: 15.3.4.4.3.6
Parent bin: RNA biosynthesis > RNA polymerase II-dependent transcription > transcription co-activation > MEDIATOR complex > tail module
